A KEGG organism pathway
Organism: Methanosarcina siciliae C2J (Prokaryotes > Archaea > Methanobacteriota > Methanosarcina)
Derived from the reference map by orthology, which does not show that the pathway is active here.

## Genes
- MSSAC_0538: Transcription initiation factor B [K03124]
- MSSAC_4026: TATA-box binding protein [K03120]
- MSSAC_3607: Archaeal transcription factor E [K03136]
- MSSAC_0321: DNA repair helicase [K10844; EC 5.6.2.3]

The pathway described above: Basal transcription factors - Methanosarcina siciliae C2J
KEGG pathway msj03022
Class: Genetic Information Processing > Transcription
